Protein sumoylation in Crucibulum laeve

Class: Protein modification. Proteins placed by automatic annotation (unreviewed entries).

Other members. Genes: BDQ12DRAFT_689301 (A0A5C3LN89), BDQ12DRAFT_679097 (A0A5C3M9T3), BDQ12DRAFT_770143 (A0A5C3MHH2)
